Phytoene biosynthesis in Streptomyces violaceus subsp. violarus

Class: Carotenoid biosynthesis. Proteins placed by automatic annotation (unreviewed entries).

Other members. Genes: FHS41_001007 (A0A7W5EZP3)
